Organism: Malus domestica
Source: MapMan bin assignment (PLAZA 5.0)

Genes assigned to this bin (1):
- MD16G1157500

MapMan bin: Lipid metabolism > fatty acid biosynthesis > acetyl-CoA generation > plastidial pyruvate dehydrogenase complex > dihydrolipoamide dehydrogenase component E3
Identifier: 5.1.2.2.3
Parent bin: Lipid metabolism > fatty acid biosynthesis > acetyl-CoA generation > plastidial pyruvate dehydrogenase complex
